A KEGG organism pathway
Organism: Phyllostomus discolor (pale spear-nosed bat) (Eukaryotes > Animals > Mammals > Chiroptera)
Projected from a reference pathway through KEGG orthologs, so not all of it need apply to this organism.

[Interactions and regulation (reference wiring, genes placed by orthology)]
- ATP6V1A group (ATP6V1A, ATP6V1B1, ATP6V1B2, ATP6V1C2, ATP6V1C1, ATP6V1D, ATP6V1E2, ATP6V1E1, ATP6V1F, ATP6V1G2, ATP6V1G1, ATP6V1G3, ATP6V0E2, ATP6V0E1, TCIRG1, ATP6V0A1, ATP6V0A4, ATP6V0A2, ATP6V0D1, ATP6V0D2, ATP6V1H, ATP6AP1, ATP6V0C, ATP6V0B, 118497701 [ATPeV0E]) activates H+ by phosphorylation.
- ERO1A activates PDIA4.
- 114506244 [GNAS]/114507035 [GNAS] activates ADCY3/ADCY9/114503776 [ADCY9].
- KCNQ1 activates Potassium cation by phosphorylation.
- KCNQ1 activates PRKACB/PRKACA, SLC12A2 and ADCY3/ADCY9/114503776 [ADCY9] by phosphorylation via 3',5'-Cyclic AMP.
- PRKACB/PRKACA activates ADCY3/ADCY9/114503776 [ADCY9] by phosphorylation via 3',5'-Cyclic AMP.
- PRKACB/PRKACA activates CFTR by phosphorylation.
- CFTR activates Cl- by phosphorylation.
- SLC12A2 activates Potassium cation, Sodium cation and Cl- by phosphorylation.
- SLC12A2 activates PRKACB/PRKACA and ADCY3/ADCY9/114503776 [ADCY9] by phosphorylation via 3',5'-Cyclic AMP.
- PRKCA activates PLCG1/PLCG2 by phosphorylation via Diacylglycerol.
- PRKCA activates ACTG1/ACTB by phosphorylation.

[Genes]
- PLCG1 (114506303): LOW QUALITY PROTEIN: 1-phosphatidylinositol 4,5-bisphosphate phosphodiesterase gamma-1 [K01116; EC 3.1.4.11]
- ATP6V1H (114501370): V-type H+-transporting ATPase subunit H [K02144]
- ATP6V1A (114489695): V-type proton ATPase catalytic subunit A [K02145; EC 7.1.2.2]
- ATP6V0D1 (114488155): V-type H+-transporting ATPase subunit d [K02146]
- ATP6V0D2 (114502034): V-type H+-transporting ATPase subunit d [K02146]
- ATP6V1B1 (114500672): V-type proton ATPase subunit B, kidney isoform isoform X1 [K02147]
- ATP6V1B2 (114502755): V-type proton ATPase subunit B, brain isoform [K02147]
- ATP6V1C2 (114499941): V-type H+-transporting ATPase subunit C [K02148]
- ATP6V1C1 (114514646): V-type H+-transporting ATPase subunit C [K02148]
- ATP6V1D (114492275): V-type H+-transporting ATPase subunit D [K02149]
- ATP6V1E2 (114500463): V-type H+-transporting ATPase subunit E [K02150]
- ATP6V1E1 (114508618): V-type H+-transporting ATPase subunit E [K02150]
- ATP6V1F (114507733): V-type H+-transporting ATPase subunit F [K02151]
- ATP6V1G2 (114494461): V-type H+-transporting ATPase subunit G [K02152]
- ATP6V1G1 (114498414): V-type H+-transporting ATPase subunit G [K02152]
- ATP6V1G3 (114512461): V-type H+-transporting ATPase subunit G [K02152]
- ATP6V0E2 (114507863): V-type H+-transporting ATPase subunit e [K02153]
- ATP6V0E1 (114509817): V-type H+-transporting ATPase subunit e [K02153]
- 118497701: V-type H+-transporting ATPase subunit e [K02153]
- TCIRG1 (114500805): V-type proton ATPase 116 kDa subunit a3 [K02154]
- ATP6V0A1 (114502489): V-type proton ATPase 116 kDa subunit a1 isoform X5 [K02154]
- ATP6V0A4 (114508161): LOW QUALITY PROTEIN: V-type proton ATPase 116 kDa subunit a [K02154]
- ATP6V0A2 (114509643): V-type proton ATPase 116 kDa subunit a2 [K02154]
- ATP6V0C (114495593): V-type H+-transporting ATPase 16kDa proteolipid subunit [K02155]
- PRKCA (114502829): protein kinase C alpha type [K02677; EC 2.7.11.13]
- ATP6V0B (114496459): V-type H+-transporting ATPase 21kDa proteolipid subunit [K03661]
- ATP6AP1 (114505063): V-type H+-transporting ATPase S1 subunit [K03662]
- PRKACB (114496184): cAMP-dependent protein kinase catalytic subunit beta isoform X1 [K04345; EC 2.7.11.11]
- PRKACA (114502442): cAMP-dependent protein kinase catalytic subunit alpha isoform X1 [K04345; EC 2.7.11.11]
- 114506244: guanine nucleotide-binding protein G(s) subunit alpha isoform X1 [K04632]
- 114507035: neuroendocrine secretory protein 55-like [K04632]
- KCNQ1 (114499798): potassium voltage-gated channel KQT-like subfamily member 1 [K04926]
- CFTR (114507755): cystic fibrosis transmembrane conductance regulator isoform X4 [K05031; EC 5.6.1.6]
- ACTG1 (114504029): actin, cytoplasmic 2 [K05692]
- ACTB (114509151): actin, cytoplasmic 1 [K05692]
- TJP1 (114488548): tight junction protein ZO-1 isoform X6 [K05701]
- PLCG2 (114488244): 1-phosphatidylinositol 4,5-bisphosphate phosphodiesterase gamma-2 isoform X2 [K05859; EC 3.1.4.11]
- TJP2 (114494386): tight junction protein ZO-2 isoform X5 [K06098]
- 114498054: protein transport protein Sec61 subunit gamma-like [K07342]
- 114505562: protein transport protein Sec61 subunit gamma-like [K07342]
- 114492073: LOW QUALITY PROTEIN: ADP-ribosylation factor 1-like [K07937]
- 114499470: LOW QUALITY PROTEIN: ADP-ribosylation factor 1-like [K07937]
- ARF1 (114514984): ADP-ribosylation factor 1 [K07937]
- ADCY3 (114500049): adenylate cyclase type 3 isoform X1 [K08043; EC 4.6.1.1]
- 114503776: adenylate cyclase type 9-like [K08049; EC 4.6.1.1]
- ADCY9 (114505902): adenylate cyclase type 9 [K08049; EC 4.6.1.1]
- SEC61B (114502029): protein transport protein SEC61 subunit beta [K09481]
- 114512659: protein transport protein SEC61 subunit beta [K09481]
- PDIA4 (114507412): LOW QUALITY PROTEIN: protein disulfide-isomerase A4 [K09582; EC 5.3.4.1]
- KDELR2 (114509282): ER lumen protein retaining receptor [K10949]
- KDELR1 (114511151): ER lumen protein retaining receptor [K10949]
- KDELR3 (114513335): ER lumen protein retaining receptor [K10949]
- ERO1A (114492571): ERO1-like protein alpha [K10950; EC 1.8.4.-]
- SLC12A2 (114512374): solute carrier family 12 (sodium/potassium/chloride transporter), member 2 [K10951]
- SEC61A2 (114491305): protein transport protein SEC61 subunit alpha [K10956]
- SEC61A1 (114506230): protein transport protein SEC61 subunit alpha [K10956]

Name of this pathway: Vibrio cholerae infection - Phyllostomus discolor (pale spear-nosed bat)
KEGG pathway pdic05110
Class: Human Diseases > Infectious disease: bacterial
